MyD88 cascade initiated on plasma membrane

Organism: Gallus gallus
Source: Reactome R-GGA-975871; GO: MyD88-dependent toll-like receptor signaling pathway (GO:0002755)

Inferred computationally, by protein orthology, from the curated human pathway; names of forms and residue numbers follow that pathway's proteins.

Part of: Toll Like Receptor 10 (TLR10) Cascade; Toll Like Receptor 5 (TLR5) Cascade
Sub-pathways:
- TAK1-dependent IKK and NF-kappa-B activation
- MAP kinase activation
- IRAK2 mediated activation of TAK1 complex

PMID: 10435584, 16239509, 9430229, 15728506

Participating genes (sub-pathways included) (53): ATF1, ATF2, CASP8, CWF19L1, DUSP3, DUSP4, FOS, IKBKB, IKBKG, IRAK2, JUN, LOC100858386, LRRC14, MAP2K3, MAP2K4, MAP2K6, MAP3K7, MAP3K8, MAPK10, MAPK14, MAPK3, MAPK8, MAPK9, MAPKAPK2, MKP3, N4BP1, NFKB1, NFKB2, NFKBIA, NFKBIB, NKIRAS1, NKIRAS2, NLRC5, NLRX1, RCJMB04_15e18, RCJMB04_15n4, RCJMB04_38f16, RELA, RPS27A, RPS6KA1, RPS6KA2, RPS6KA3, RPS6KA5, TAB1, TAB2, TAB3, TNIP2, TRAF2, TRAF6, UBA52, USP14, USP41, VRK3